Organism: Oryza sativa ssp. indica
Source: MapMan bin assignment (PLAZA 5.0)

Genes assigned to this bin (1):
- OsR498G0204939200.01

MapMan bin: Cell cycle organisation > DNA replication > preinitiation > MCM replicative DNA helicase complex > component MCM5
Identifier: 13.2.1.2.4
Parent bin: Cell cycle organisation > DNA replication > preinitiation > MCM replicative DNA helicase complex
